A KEGG organism pathway
Organism: Aerococcus mictus (Prokaryotes > Bacteria > Bacilli > Aerococcus)
Projected from a reference pathway through KEGG orthologs, so not all of it need apply to this organism.

Reactions:
* UDP-N-acetyl-alpha-D-glucosamine => UDP-N-acetyl-3-(1-carboxyvinyl)-D-glucosamine. Phosphoenolpyruvate + UDP-N-acetyl-alpha-D-glucosamine <=> UDP-N-acetyl-3-(1-carboxyvinyl)-D-glucosamine + Orthophosphate (R00660, EC 2.5.1.7). Catalysed by UDP-N-acetylglucosamine 1-carboxyvinyltransferase: murA (DBT49_0004425), DBT49_0008045.
* UDP-N-acetyl-3-(1-carboxyvinyl)-D-glucosamine => UDP-N-acetylmuramate. UDP-N-acetylmuramate + NAD+ <=> UDP-N-acetyl-3-(1-carboxyvinyl)-D-glucosamine + NADH + H+ (R03191, EC 1.3.1.98). Catalysed by UDP-N-acetylmuramate dehydrogenase: murB (DBT49_0006880).
* UDP-N-acetylmuramate => UDP-N-acetylmuramoyl-L-alanine. ATP + UDP-N-acetylmuramate + L-Alanine <=> ADP + Orthophosphate + UDP-N-acetylmuramoyl-L-alanine (R03193, EC 6.3.2.8). Catalysed by UDP-N-acetylmuramate--alanine ligase: murC (DBT49_0007030).
* UDP-N-acetylmuramoyl-L-alanine => UDP-N-acetylmuramoyl-L-alanyl-D-glutamate. ATP + UDP-N-acetylmuramoyl-L-alanine + D-Glutamate <=> ADP + Orthophosphate + UDP-N-acetylmuramoyl-L-alanyl-D-glutamate (R02783, EC 6.3.2.9). Catalysed by UDP-N-acetylmuramoylalanine--D-glutamate ligase: murD (DBT49_0003420).
* UDP-N-acetylmuramoyl-L-alanyl-D-glutamate => UDP-N-acetylmuramoyl-L-alanyl-gamma-D-glutamyl-L-lysine. ATP + UDP-N-acetylmuramoyl-L-alanyl-D-glutamate + L-Lysine <=> ADP + Orthophosphate + UDP-N-acetylmuramoyl-L-alanyl-gamma-D-glutamyl-L-lysine (R02786, EC 6.3.2.7). Catalysed by UDP-N-acetylmuramoyl-L-alanyl-D-glutamate-L-lysine ligase: DBT49_0003325.
* UDP-N-acetylmuramoyl-L-alanyl-gamma-D-glutamyl-L-lysine + D-Alanyl-D-alanine => UDPMurNAc(oyl-L-Ala-D-gamma-Glu-L-Lys-D-Ala-D-Ala). ATP + UDP-N-acetylmuramoyl-L-alanyl-gamma-D-glutamyl-L-lysine + D-Alanyl-D-alanine <=> ADP + Orthophosphate + UDPMurNAc(oyl-L-Ala-D-gamma-Glu-L-Lys-D-Ala-D-Ala) (R04573, EC 6.3.2.10). Catalysed by UDP-N-acetylmuramoyl-tripeptide--D-alanyl-D-alanine ligase: murF (DBT49_0008010).
* UDPMurNAc(oyl-L-Ala-D-gamma-Glu-L-Lys-D-Ala-D-Ala) + di-trans,poly-cis-Undecaprenyl phosphate => MurAc(oyl-L-Ala-D-gamma-Glu-L-Lys-D-Ala-D-Ala)-diphospho-undecaprenol. UDPMurNAc(oyl-L-Ala-D-gamma-Glu-L-Lys-D-Ala-D-Ala) + di-trans,poly-cis-Undecaprenyl phosphate <=> UMP + MurAc(oyl-L-Ala-D-gamma-Glu-L-Lys-D-Ala-D-Ala)-diphospho-undecaprenol (R05629, EC 2.7.8.13). Catalysed by phospho-N-acetylmuramoyl-pentapeptide-transferase: mraY (DBT49_0003415).
* MurAc(oyl-L-Ala-D-gamma-Glu-L-Lys-D-Ala-D-Ala)-diphospho-undecaprenol => Undecaprenyl-diphospho-N-acetylmuramoyl-(N-acetylglucosamine)-L-alanyl-gamma-D-glutamyl-L-lysyl-D-alanyl-D-alanine. MurAc(oyl-L-Ala-D-gamma-Glu-L-Lys-D-Ala-D-Ala)-diphospho-undecaprenol + UDP-N-acetyl-alpha-D-glucosamine <=> Undecaprenyl-diphospho-N-acetylmuramoyl-(N-acetylglucosamine)-L-alanyl-gamma-D-glutamyl-L-lysyl-D-alanyl-D-alanine + UDP (R05662, EC 2.4.1.227). Catalysed by UDP-N-acetylglucosamine--N-acetylmuramyl-(pentapeptide) pyrophosphoryl-undecaprenol N-acetylglucosamine transferase: murG (DBT49_0003425).
* Undecaprenyl-diphospho-N-acetylmuramoyl-(N-acetylglucosamine)-L-alanyl-gamma-D-glutamyl-L-lysyl-D-alanyl-D-alanine => Undecaprenyl-diphospho-N-acetylmuramoyl-(N-acetylglucosamine)-L-alanyl-D-isoglutaminyl-L-lysyl-D-alanyl-D-alanine. ATP + Undecaprenyl-diphospho-N-acetylmuramoyl-(N-acetylglucosamine)-L-alanyl-gamma-D-glutamyl-L-lysyl-D-alanyl-D-alanine + Ammonia <=> ADP + Orthophosphate + Undecaprenyl-diphospho-N-acetylmuramoyl-(N-acetylglucosamine)-L-alanyl-D-isoglutaminyl-L-lysyl-D-alanyl-D-alanine (R05030, EC 6.3.5.13). Catalysed by lipid II isoglutaminyl synthase (glutamine-hydrolysing): DBT49_0004390; lipid II isoglutaminyl synthase (glutamine-hydrolysing): DBT49_0004385.
* Undecaprenyl-diphospho-N-acetylmuramoyl-(N-acetylglucosamine)-L-alanyl-D-isoglutaminyl-L-lysyl-D-alanyl-D-alanine => Undecaprenyl-diphospho-N-acetylmuramoyl-(N-acetylglucosamine)-L-alanyl-D-isoglutaminyl-L-lysyl-(glycyl)-D-alanyl-D-alanine. Glycyl-tRNA(Gly) + Undecaprenyl-diphospho-N-acetylmuramoyl-(N-acetylglucosamine)-L-alanyl-D-isoglutaminyl-L-lysyl-D-alanyl-D-alanine <=> tRNA(Gly) + Undecaprenyl-diphospho-N-acetylmuramoyl-(N-acetylglucosamine)-L-alanyl-D-isoglutaminyl-L-lysyl-(glycyl)-D-alanyl-D-alanine (R08776, EC 2.3.2.16). Catalysed by peptidoglycan pentaglycine glycine transferase (the first glycine): DBT49_0009440.
* Undecaprenyl-diphospho-N-acetylmuramoyl-(N-acetylglucosamine)-L-alanyl-gamma-D-glutamyl-L-lysyl-(L-alanyl)-D-alanyl-D-alanine => Undecaprenyl-diphospho-N-acetylmuramoyl-(N-acetylglucosamine)-L-alanyl-gamma-D-glutamyl-L-lysyl-(L-alanyl-L-alanyl)-D-alanyl-D-alanine. L-Alanyl-tRNA + Undecaprenyl-diphospho-N-acetylmuramoyl-(N-acetylglucosamine)-L-alanyl-gamma-D-glutamyl-L-lysyl-(L-alanyl)-D-alanyl-D-alanine <=> tRNA(Ala) + Undecaprenyl-diphospho-N-acetylmuramoyl-(N-acetylglucosamine)-L-alanyl-gamma-D-glutamyl-L-lysyl-(L-alanyl-L-alanyl)-D-alanyl-D-alanine (R08780, EC 2.3.2.-). Catalysed by alanine adding enzyme: DBT49_0002820.
* UDP-N-acetylmuramoyl-L-alanyl-gamma-D-glutamyl-meso-2,6-diaminopimelate + D-Alanyl-D-alanine => UDP-N-acetylmuramoyl-L-alanyl-D-glutamyl-6-carboxy-L-lysyl-D-alanyl-D-alanine. ATP + UDP-N-acetylmuramoyl-L-alanyl-gamma-D-glutamyl-meso-2,6-diaminopimelate + D-Alanyl-D-alanine <=> ADP + Orthophosphate + UDP-N-acetylmuramoyl-L-alanyl-D-glutamyl-6-carboxy-L-lysyl-D-alanyl-D-alanine (R04617, EC 6.3.2.10). Catalysed by UDP-N-acetylmuramoyl-tripeptide--D-alanyl-D-alanine ligase: murF.
* UDP-N-acetylmuramoyl-L-alanyl-D-glutamyl-6-carboxy-L-lysyl-D-alanyl-D-alanine + di-trans,poly-cis-Undecaprenyl phosphate => Undecaprenyl-diphospho-N-acetylmuramoyl-L-alanyl-D-glutamyl-meso-2,6-diaminopimeloyl-D-alanyl-D-alanine. UDP-N-acetylmuramoyl-L-alanyl-D-glutamyl-6-carboxy-L-lysyl-D-alanyl-D-alanine + di-trans,poly-cis-Undecaprenyl phosphate <=> UMP + Undecaprenyl-diphospho-N-acetylmuramoyl-L-alanyl-D-glutamyl-meso-2,6-diaminopimeloyl-D-alanyl-D-alanine (R05630, EC 2.7.8.13). Catalysed by phospho-N-acetylmuramoyl-pentapeptide-transferase: mraY.
* Undecaprenyl-diphospho-N-acetylmuramoyl-L-alanyl-D-glutamyl-meso-2,6-diaminopimeloyl-D-alanyl-D-alanine => Undecaprenyl-diphospho-N-acetylmuramoyl-(N-acetylglucosamine)-L-alanyl-D-glutamyl-meso-2,6-diaminopimeloyl-D-alanyl-D-alanine. Undecaprenyl-diphospho-N-acetylmuramoyl-L-alanyl-D-glutamyl-meso-2,6-diaminopimeloyl-D-alanyl-D-alanine + UDP-N-acetyl-alpha-D-glucosamine <=> Undecaprenyl-diphospho-N-acetylmuramoyl-(N-acetylglucosamine)-L-alanyl-D-glutamyl-meso-2,6-diaminopimeloyl-D-alanyl-D-alanine + UDP (R05032, EC 2.4.1.227). Catalysed by UDP-N-acetylglucosamine--N-acetylmuramyl-(pentapeptide) pyrophosphoryl-undecaprenol N-acetylglucosamine transferase: murG.
* UDP-N-acetyl-3-(1-carboxyvinyl)-D-glucosamine => UDP-N-acetylmuramate. UDP-N-acetylmuramate + NADP+ <=> UDP-N-acetyl-3-(1-carboxyvinyl)-D-glucosamine + NADPH + H+ (R03192, EC 1.3.1.98). Catalysed by UDP-N-acetylmuramate dehydrogenase: murB.
* D-Alanine <=> D-Alanyl-D-alanine. ATP + 2 D-Alanine <=> ADP + Orthophosphate + D-Alanyl-D-alanine (R01150, EC 6.3.2.4). Catalysed by D-alanine-D-alanine ligase: DBT49_0008015.
* di-trans,poly-cis-Undecaprenol => di-trans,poly-cis-Undecaprenyl phosphate. ATP + di-trans,poly-cis-Undecaprenol <=> ADP + di-trans,poly-cis-Undecaprenyl phosphate (R05626, EC 2.7.1.66). Catalysed by undecaprenol kinase: DBT49_0005430.
* trans,trans-Farnesyl diphosphate => di-trans,poly-cis-Undecaprenyl diphosphate. trans,trans-Farnesyl diphosphate + 8 Isopentenyl diphosphate <=> di-trans,poly-cis-Undecaprenyl diphosphate + 8 Diphosphate (R06447, EC 2.5.1.31). Catalysed by undecaprenyl diphosphate synthase: DBT49_0004900.
* di-trans,poly-cis-Undecaprenyl diphosphate => di-trans,poly-cis-Undecaprenyl phosphate. di-trans,poly-cis-Undecaprenyl diphosphate + H2O <=> di-trans,poly-cis-Undecaprenyl phosphate + Orthophosphate (R05627, EC 3.6.1.27). Catalysed by undecaprenyl-diphosphatase: DBT49_0004370.

Other genes on the map:
* DBT49_0002370: M15 family metallopeptidase [K07260; EC 3.4.17.14]
* DBT49_0002610: peptidoglycan glycosyltransferase [K03588; EC 2.4.99.28]
* DBT49_0003010: penicillin-binding protein A [K21465]
* DBT49_0003410: penicillin-binding protein 2B [K08724]
* DBT49_0004565: transglycosylase domain-containing protein [K05366; EC 2.4.99.28, 3.4.16.4]
* DBT49_0005975: peptidoglycan glycosyltransferase [K05837; EC 2.4.99.28]
* DBT49_0006845: penicillin-binding protein 1B [K03693]
* DBT49_0007110: PBP1A family penicillin-binding protein [K12555; EC 2.4.99.28, 3.4.16.4]
* DBT49_0009415: serine hydrolase [K07258; EC 3.4.16.4]

Compounds on the reference map, across all species:
UDP-N-acetyl-alpha-D-glucosamine; D-Alanine; trans,trans-Farnesyl diphosphate; UDP-N-acetylmuramoyl-L-alanyl-D-glutamate; D-Alanyl-D-alanine; UDP-N-acetylmuramate; UDP-N-acetylmuramoyl-L-alanine; di-trans,poly-cis-Undecaprenyl diphosphate; UDP-N-acetyl-3-(1-carboxyvinyl)-D-glucosamine; UDPMurNAc(oyl-L-Ala-D-gamma-Glu-L-Lys-D-Ala-D-Ala); MurAc(oyl-L-Ala-D-gamma-Glu-L-Lys-D-Ala-D-Ala)-diphospho-undecaprenol; UDP-N-acetylmuramoyl-L-alanyl-gamma-D-glutamyl-meso-2,6-diaminopimelate; UDP-N-acetylmuramoyl-L-alanyl-D-glutamyl-6-carboxy-L-lysyl-D-alanyl-D-alanine; UDP-N-acetylmuramoyl-L-alanyl-gamma-D-glutamyl-L-lysine; Undecaprenyl-diphospho-N-acetylmuramoyl-(N-acetylglucosamine)-L-alanyl-gamma-D-glutamyl-L-lysyl-D-alanyl-D-alanine; Undecaprenyl-diphospho-N-acetylmuramoyl-(N-acetylglucosamine)-L-alanyl-D-isoglutaminyl-L-lysyl-D-alanyl-D-alanine; Undecaprenyl-diphospho-N-acetylmuramoyl-(N-acetylglucosamine)-L-alanyl-D-isoglutaminyl-L-lysyl-(glycyl)5-D-alanyl-D-alanine; Crosslinked peptidoglycan; Undecaprenyl-diphospho-N-acetylmuramoyl-L-alanyl-D-glutamyl-meso-2,6-diaminopimeloyl-D-alanyl-D-alanine; Undecaprenyl-diphospho-N-acetylmuramoyl-(N-acetylglucosamine)-L-alanyl-D-glutamyl-meso-2,6-diaminopimeloyl-D-alanyl-D-alanine; Undecaprenyl-diphospho-N-acetylmuramoyl-(N-acetylglucosamine)-L-alanyl-D-isoglutaminyl-L-lysyl-(glycyl)-D-alanyl-D-alanine; Undecaprenyl-diphospho-N-acetylmuramoyl-(N-acetylglucosamine)-L-alanyl-D-isoglutaminyl-L-lysyl-(glycyl)3-D-alanyl-D-alanine; Undecaprenyl-diphospho-N-acetylmuramoyl-(N-acetylglucosamine)-L-alanyl-gamma-D-glutamyl-L-lysyl-(L-alanyl-L-alanyl)-D-alanyl-D-alanine; Undecaprenyl-diphospho-N-acetylmuramoyl-(N-acetylglucosamine)-L-alanyl-gamma-D-glutamyl-L-lysyl-(L-alanyl)-D-alanyl-D-alanine; di-trans,poly-cis-Undecaprenyl phosphate; di-trans,poly-cis-Undecaprenol; UDP-N-acetyl-alpha-D-muramoyl-L-alanyl-L-glutamate

The pathway described above: Peptidoglycan biosynthesis - Aerococcus mictus
KEGG pathway amit00550
Class: Metabolism > Glycan biosynthesis and metabolism

Peptidoglycan is a macromolecule made of long aminosugar strands cross-linked by short peptides. It forms the cell wall in bacteria surrounding the cytoplasmic membrane. The glycan strands are typically comprised of repeating N-acetylglucosamine (GlcNAc) and N-acetylmuramic acid (MurNAc) disaccharides. Each MurNAc is linked to a peptide of three to five amino acid residues. Disaccharide subunits are first assembled on the cytoplasmic side of the bacterial membrane on a polyisoprenoid anchor (lipid I and II). Polymerization of disaccharide subunits by transglycosylases and cross-linking of glycan strands by transpeptidases occur on the other side of the membrane. Bacterial cell wall biosynthesis inhibitors form a major class of antibiotics.

Related pathways:
* D-Amino acid metabolism; Amino sugar and nucleotide sugar metabolism; Terpenoid backbone biosynthesis
